Amino sugar and nucleotide sugar metabolism in Psychrobacter glaciei
Subsystem of Psychrobacter_glaciei_A18_bc62_testmultiplegenomes (TheMEMOLab/SalmonMicrobialGenomeAtlas_SMGA), a genome-scale metabolic model of Psychrobacter glaciei. It holds 9 reactions and 9 genes.
The model file names no subsystems; reactions are grouped by the subsystem or pathway that their identifiers have in BiGG, VMH, KEGG or MetaCyc, so a group may be only a fragment of its pathway.

1. chitobiose N acetylglucosaminohydrolase, EC 3.2.1.52
   H2O + N,N'-diacetylchitobiose -> 2 N-Acetyl-D-glucosamine  (cytosol)
   Genes: Psychrobacter_glaciei_A18_bc62__testmultiplegenomes.RAST.CDS.2315

2. D Glucosamine 1 phosphate 1 6 phosphomutase, EC 5.4.2.10
   D-Glucosamine 1-phosphate <-> D-Glucosamine 6-phosphate  (cytosol)
   Genes: Psychrobacter_glaciei_A18_bc62__testmultiplegenomes.RAST.CDS.1472

3. UDP N acetylmuramate NADP plus oxidoreductase, EC 1.1.1.158, 1.3.1.98
   NADP+ + UDP-N-acetylmuramate <-> H+ + NADPH + UDP-N-acetyl-3-O-(1-carboxyvinyl)-D-glucosamine  (cytosol)
   Genes: Psychrobacter_glaciei_A18_bc62__testmultiplegenomes.RAST.CDS.970 or Psychrobacter_glaciei_A18_bc62__testmultiplegenomes.RAST.CDS.969

4. Acetyl CoA D glucosamine 1 phosphate N acetyltransferase, EC 2.3.1.157
   Acetyl-CoA + D-Glucosamine 1-phosphate -> H+ + CoA + N-Acetyl-D-glucosamine 1-phosphate  (cytosol)
   Genes: Psychrobacter_glaciei_A18_bc62__testmultiplegenomes.RAST.CDS.2850 and Psychrobacter_glaciei_A18_bc62__testmultiplegenomes.RAST.CDS.2850

5. UTP N acetyl alpha D glucosamine 1 phosphate uridylyltransferase, EC 2.7.7.23
   UTP + N-Acetyl-D-glucosamine 1-phosphate -> Diphosphate + UDP-N-acetyl-D-glucosamine  (cytosol)
   Genes: Psychrobacter_glaciei_A18_bc62__testmultiplegenomes.RAST.CDS.2850 and Psychrobacter_glaciei_A18_bc62__testmultiplegenomes.RAST.CDS.2850

6. UDP N acetyl D glucosamine 2 epimerase, EC 3.2.1.183, 5.1.3.14
   H2O + UDP-N-acetyl-D-glucosamine -> UDP + N-Acetyl-D-mannosamine  (cytosol)
   Genes: Psychrobacter_glaciei_A18_bc62__testmultiplegenomes.RAST.CDS.2576

7. phosphoenolpyruvate N acetyl D mannosamine C 1 carboxyvinyltransferase phosphate hydrolysing 2 carboxy 2 oxoethyl forming, EC 2.5.1.56, 4.1.3.19
   H2O + Phosphoenolpyruvate + N-Acetyl-D-mannosamine -> Phosphate + N-Acetylneuraminate  (cytosol)
   Genes: Psychrobacter_glaciei_A18_bc62__testmultiplegenomes.RAST.CDS.2574

8. UDP N acetyl D glucosamine NAD plus 6 oxidoreductase, EC 1.1.1.136
   H2O + 2 NAD+ + UDP-N-acetyl-D-glucosamine <-> 3 H+ + 2 NADH + udpagaurnt  (cytosol)
   Genes: Psychrobacter_glaciei_A18_bc62__testmultiplegenomes.RAST.CDS.1881

9. Phosphoenolpyruvate UDP N acetyl D glucosamine 1 carboxyvinyl transferase, EC 2.5.1.7
   Phosphoenolpyruvate + UDP-N-acetyl-D-glucosamine -> Phosphate + UDP-N-acetyl-3-O-(1-carboxyvinyl)-D-glucosamine  (cytosol)
   Genes: Psychrobacter_glaciei_A18_bc62__testmultiplegenomes.RAST.CDS.71